Organism: Calonectris borealis. Proteins placed by automatic annotation (unreviewed entries).

Member: phosphatidylinositol-4,5-bisphosphate 3-kinase (EC 2.7.1.153). Genes: Pik3cg_0 (CALBOR_R04106, A0A7L3XHV0)
  a 1,2-diacyl-sn-glycero-3-phospho-(1D-myo-inositol-4,5-bisphosphate) + ATP = a 1,2-diacyl-sn-glycero-3-phospho-(1D-myo-inositol-3,4,5-trisphosphate) + ADP + H(+) [RHEA:21292]
Member: phosphatidylinositol-4,5-bisphosphate 3-kinase (EC 2.7.1.153); phosphatidylinositol 3-kinase (EC 2.7.1.137). Genes: Pik3cd (CALBOR_R13129, A0A7L3XWI9)
  a 1,2-diacyl-sn-glycero-3-phospho-(1D-myo-inositol-4,5-bisphosphate) + ATP = a 1,2-diacyl-sn-glycero-3-phospho-(1D-myo-inositol-3,4,5-trisphosphate) + ADP + H(+) [RHEA:21292]
  1-octadecanoyl-2-(5Z,8Z,11Z,14Z)-eicosatetraenoyl-sn-glycero-3-phospho-1D-myo-inositol 4,5-bisphosphate + ATP = 1-octadecanoyl-2-(5Z,8Z,11Z,14Z-eicosatetraenoyl)-sn-glycero-3-phospho-(1D-myo-inositol 3,4,5-triphosphate) + ADP + H(+) [RHEA:43396]
  a 1,2-diacyl-sn-glycero-3-phospho-(1D-myo-inositol) + ATP = a 1,2-diacyl-sn-glycero-3-phospho-(1D-myo-inositol-3-phosphate) + ADP + H(+) [RHEA:12709]

Pathway: phosphatidylinositol phosphate biosynthesis (phospholipid metabolism) in Calonectris borealis.
